# Ascorbate and aldarate metabolism - Citrobacter tructae
KEGG pathway citz00053
Organism: Citrobacter tructae (Prokaryotes > Bacteria > Enterobacteria > Citrobacter)
The steps and any description are KEGG's general ones. This genome's genes are matched to them by orthology.
Only part of this genome's gene assignments is listed here.
Class: Metabolism > Carbohydrate metabolism

[Ascorbate degradation, ascorbate => D-xylulose-5P (module M00550, complete in this genome)]
1. Ascorbate => L-Ascorbate 6-phosphate. Protein N(pi)-phospho-L-histidine + Ascorbate <=> Protein histidine + L-Ascorbate 6-phosphate (R07671, EC 2.7.1.194). Catalysed by ascorbate PTS system EIIA or EIIAB component: E4Z61_09300, E4Z61_11575, ulaC (E4Z61_14580); ascorbate PTS system EIIB component: E4Z61_09280, E4Z61_11580, ulaB (E4Z61_14585); ascorbate PTS system EIIC component: ulaA (E4Z61_14590).
2. L-Ascorbate 6-phosphate => 3-Dehydro-L-gulonate 6-phosphate. L-Ascorbate 6-phosphate + H2O <=> 3-Dehydro-L-gulonate 6-phosphate (R07677, EC 3.1.1.-). Catalysed by L-ascorbate 6-phosphate lactonase: ulaG (E4Z61_14595).
3. 3-Dehydro-L-gulonate 6-phosphate => L-Xylulose 5-phosphate. 3-Dehydro-L-gulonate 6-phosphate + H+ <=> L-Xylulose 5-phosphate + CO2 (R07125, EC 4.1.1.85). Catalysed by 3-dehydro-L-gulonate-6-phosphate decarboxylase: ulaD (E4Z61_14575), ulaD (E4Z61_17805).
4. L-Xylulose 5-phosphate => L-Ribulose 5-phosphate. L-Ribulose 5-phosphate <=> L-Xylulose 5-phosphate (R03244, EC 5.1.3.22). Catalysed by L-ribulose-5-phosphate 3-epimerase: E4Z61_14570, E4Z61_17800.
5. L-Ribulose 5-phosphate <=> D-Xylulose 5-phosphate (R05850, EC 5.1.3.4). Catalysed by L-ribulose-5-phosphate 4-epimerase: araD (E4Z61_13280), E4Z61_14565, araD (E4Z61_17795).

[UDP-GlcA/GalA biosynthesis, UDP-Glc => UDP-GlcA => UDP-GalA (module M00999, complete in this genome)]
1. UDP-glucose => UDP-glucuronate. UDP-glucose + H2O + 2 NAD+ <=> UDP-glucuronate + 2 NADH + 2 H+ (R00286, EC 1.1.1.22). Catalysed by UDPglucose 6-dehydrogenase: E4Z61_02630.
2. UDP-glucuronate <=> UDP-D-galacturonate (R01385, EC 5.1.3.6). Catalysed by UDP-glucuronate 4-epimerase: E4Z61_02640.

[Further reactions]
  D-Glucarate <=> 5-Dehydro-4-deoxy-D-glucarate. D-Glucarate <=> 5-Dehydro-4-deoxy-D-glucarate + H2O (R02752, EC 4.2.1.40). Catalysed by glucarate dehydratase: gudD (E4Z61_21565).
  5-Dehydro-4-deoxy-D-glucarate <=> 2-Hydroxy-3-oxopropanoate + Pyruvate. 5-Dehydro-4-deoxy-D-glucarate <=> Pyruvate + 2-Hydroxy-3-oxopropanoate (R02754, EC 4.1.2.20). Catalysed by 2-dehydro-3-deoxyglucarate aldolase: garL (E4Z61_19920).
  2-Hydroxy-3-oxopropanoate + Pyruvate <=> 2-Dehydro-3-deoxy-D-glucarate (R03277, EC 4.1.2.20). Catalysed by 2-dehydro-3-deoxyglucarate aldolase: garL.
  D-Glucarate <=> 2-Dehydro-3-deoxy-D-glucarate. D-Glucarate <=> 2-Dehydro-3-deoxy-D-glucarate + H2O (R08056, EC 4.2.1.40). Catalysed by glucarate dehydratase: gudD.
  L-Galactonate => D-Tagaturonate. L-Galactonate + NAD+ <=> D-Tagaturonate + NADH + H+ (R12146, EC 1.1.1.414). Catalysed by L-galactonate 5-dehydrogenase: E4Z61_13800.
  3-Dehydro-L-gulonate <=> (4R,5S)-4,5,6-Trihydroxy-2,3-dioxohexanoate. 3-Dehydro-L-gulonate + NAD+ <=> (4R,5S)-4,5,6-Trihydroxy-2,3-dioxohexanoate + NADH + H+ (R02637, EC 1.1.1.130). Catalysed by 3-dehydro-L-gulonate 2-dehydrogenase: E4Z61_17830.
  3-Dehydro-L-gulonate <=> (4R,5S)-4,5,6-Trihydroxy-2,3-dioxohexanoate. 3-Dehydro-L-gulonate + NADP+ <=> (4R,5S)-4,5,6-Trihydroxy-2,3-dioxohexanoate + NADPH + H+ (R02639, EC 1.1.1.130). Catalysed by 3-dehydro-L-gulonate 2-dehydrogenase: E4Z61_17830.
  D-Galactarate <=> 5-Dehydro-4-deoxy-D-glucarate. D-Galactarate <=> 5-Dehydro-4-deoxy-D-glucarate + H2O (R05608, EC 4.2.1.42). Catalysed by galactarate dehydratase: garD (E4Z61_19910).
  3-Dehydro-L-gulonate => 3-Dehydro-L-gulonate 6-phosphate. 3-Dehydro-L-gulonate + ATP <=> 3-Dehydro-L-gulonate 6-phosphate + ADP (R07127, EC 2.7.1.53). Catalysed by L-xylulokinase: E4Z61_17810.

[Modules complete in this genome]
  Ascorbate degradation, ascorbate => D-xylulose-5P (M00550)
  UDP-GlcA/GalA biosynthesis, UDP-Glc => UDP-GlcA => UDP-GalA (M00999)
